Carbohydrate-active enzymes of one genome, by CAZy family (locus or protein name [GenBank protein]).
Glycoside Hydrolases (GH) in 281 proteins; GlycosylTransferases (GT) in 104 proteins; Polysaccharide Lyases (PL) in 10 proteins; Carbohydrate Esterases (CE) in 20 proteins; Carbohydrate-Binding Modules (CBM) in 39 proteins

GH1
  ACEN9X_25555 [XNW52275.1]
GH2
  ACEN9X_20530 (GalB) [XNW51288.1]
  ACEN9X_28440 [XNW52833.1]
  ACEN9X_28450 (GalA) [XNW52835.1]
  ACEN9X_14615 [XNW55774.1]
  ACEN9X_19210 [XNW51033.1]
  ACEN9X_20405 [XNW51263.1]
  ACEN9X_18095 [XNW50813.1]
  ACEN9X_18775 (GalB) [XNW50947.1]
  ACEN9X_14020 [XNW55661.1]
  ACEN9X_03185 [XNW53552.1]
  ACEN9X_04745 [XNW53861.1]
  ACEN9X_03555 [XNW53626.1]
  ACEN9X_03330 [XNW53581.1]
  ACEN9X_15435 (GalB) [XNW50299.1]
  ACEN9X_03450 (GalB) [XNW53605.1]
  ACEN9X_28520 [XNW52849.1]
  ACEN9X_06460 [XNW54193.1]
  ACEN9X_24815 [XNW52129.1]
  ACEN9X_06495 [XNW54200.1]
  ACEN9X_28850 [XNW52914.1]
  ACEN9X_28635 [XNW52872.1]
  ACEN9X_20735 [XNW51328.1]
  ACEN9X_26565 [XNW52470.1]
  ACEN9X_03385 [XNW53592.1]
  ACEN9X_23635 [XNW51897.1]
GH2+CBM32
  ACEN9X_27770 [XNW52705.1]
GH2+CBM57+CBM97
  ACEN9X_03465 [XNW53608.1]
GH2+CBMnc
  ACEN9X_02220 [XNW53363.1]
GH3
  ACEN9X_28445 [XNW52834.1]
  ACEN9X_01815 [XNW53282.1]
  ACEN9X_28295 (Xyl3A) [XNW52806.1]
  ACEN9X_15015 [XNW50221.1]
  ACEN9X_13175 [XNW55500.1]
  ACEN9X_04780 (BglX) [XNW53868.1]
  ACEN9X_25340 [XNW52234.1]
  ACEN9X_23610 [XNW51892.1]
  ACEN9X_13180 [XNW55501.1]
  ACEN9X_23860 [XNW51942.1]
  ACEN9X_03685 [XNW53652.1]
GH5
  ACEN9X_28415 [XNW52828.1]
  ACEN9X_18540 [XNW50901.1]
  ACEN9X_15780 [XNW50363.1]
  ACEN9X_28370 [XNW52821.1]
  ACEN9X_28455 [XNW52836.1]
  ACEN9X_06440 [XNW54189.1]
GH5+CBM6
  ACEN9X_11495 [XNW55176.1]
GH8
  ACEN9X_04735 [XNW53859.1]
GH9
  ACEN9X_25115 [XNW52189.1]
  ACEN9X_00625 [XNW53051.1]
  ACEN9X_25335 [XNW52233.1]
GH10
  ACEN9X_28330 [XNW52813.1]
GH13
  ACEN9X_04910 [XNW53893.1]
  ACEN9X_11315 [XNW55142.1]
  ACEN9X_04895 [XNW53890.1]
  ACEN9X_13435 [XNW55549.1]
  ACEN9X_12910 [XNW55450.1]
GH13+GH77
  ACEN9X_14880 (TreY) [XNW55826.1]
GH15
  ACEN9X_27160 [XNW52586.1]
GH16
  ACEN9X_24810 [XNW52128.1]
  ACEN9X_06300 [XNW54161.1]
  ACEN9X_22225 [XNW51622.1]
  ACEN9X_21860 [XNW51549.1]
GH16+CBM92
  ACEN9X_11675 [XNW55211.1]
GH18
  ACEN9X_16835 [XNW50568.1]
  ACEN9X_25080 [XNW52182.1]
GH18+CBM92
  ACEN9X_13950 [XNW55647.1]
  ACEN9X_13945 [XNW55646.1]
GH18+CE4+GT2
  ACEN9X_04500 [XNW53813.1]
GH19
  ACEN9X_15515 [XNW50315.1]
  ACEN9X_22640 [XNW51701.1]
GH20
  ACEN9X_08020 [XNW54500.1]
  ACEN9X_03735 [XNW53662.1]
  ACEN9X_00630 [XNW53052.1]
  ACEN9X_11105 [XNW55100.1]
  ACEN9X_23640 [XNW51898.1]
  ACEN9X_00610 [XNW53048.1]
  ACEN9X_26940 [XNW52544.1]
  ACEN9X_03690 [XNW53653.1]
  ACEN9X_27415 [XNW52637.1]
  ACEN9X_18780 [XNW50948.1]
GH23
  ACEN9X_08935 [XNW54677.1]
GH23+CBM50
  ACEN9X_15345 [XNW50281.1]
GH25
  ACEN9X_20965 [XNW51374.1]
GH26
  ACEN9X_04120 [XNW53738.1]
  ACEN9X_27960 [XNW52742.1]
GH26+GH26
  ACEN9X_20615 [XNW51305.1]
GH27
  ACEN9X_04040 [XNW53722.1]
  ACEN9X_03120 [XNW53539.1]
  ACEN9X_06535 [XNW54208.1]
GH28
  ACEN9X_06320 [XNW54165.1]
  ACEN9X_18315 [XNW50856.1]
  ACEN9X_26550 [XNW52467.1]
  ACEN9X_03510 [XNW53617.1]
  ACEN9X_19130 [XNW51017.1]
  ACEN9X_26530 [XNW52463.1]
  ACEN9X_03560 [XNW53627.1]
GH29
  ACEN9X_23630 [XNW51896.1]
  ACEN9X_21360 [XNW51453.1]
  ACEN9X_28640 [XNW52873.1]
  ACEN9X_14620 [XNW55775.1]
  ACEN9X_28340 [XNW52815.1]
  ACEN9X_19300 [XNW51051.1]
  ACEN9X_19305 [XNW51052.1]
  ACEN9X_23280 [XNW51826.1]
  ACEN9X_03905 [XNW53695.1]
  ACEN9X_23645 [XNW51899.1]
  ACEN9X_15465 [XNW50305.1]
  ACEN9X_18830 [XNW50958.1]
  ACEN9X_24805 [XNW52127.1]
  ACEN9X_03890 [XNW53692.1]
  ACEN9X_19145 [XNW51020.1]
  ACEN9X_28430 [XNW52831.1]
  ACEN9X_28470 [XNW52839.1]
  ACEN9X_20790 [XNW51339.1]
  ACEN9X_14080 [XNW55673.1]
GH29+CBM32
  ACEN9X_19215 [XNW51034.1]
GH30
  ACEN9X_11690 [XNW55214.1]
  ACEN9X_18650 [XNW50923.1]
  ACEN9X_11500 [XNW55177.1]
  ACEN9X_03190 [XNW53553.1]
GH30+CBM92
  ACEN9X_11680 [XNW55212.1]
GH31
  ACEN9X_04885 [XNW53888.1]
  ACEN9X_26575 [XNW52472.1]
  ACEN9X_20415 [XNW51265.1]
  ACEN9X_03525 [XNW53620.1]
  ACEN9X_13490 [XNW55555.1]
  ACEN9X_07045 [XNW54306.1]
  ACEN9X_14550 [XNW55761.1]
GH32
  ACEN9X_13255 [XNW55515.1]
  ACEN9X_06275 [XNW54156.1]
GH33
  ACEN9X_03370 [XNW53589.1]
GH35
  ACEN9X_28685 [XNW52882.1]
  ACEN9X_02750 [XNW53465.1]
  ACEN9X_03180 [XNW53551.1]
  ACEN9X_25860 [XNW52335.1]
  ACEN9X_20740 [XNW51329.1]
GH35+CBM32
  ACEN9X_19315 [XNW51054.1]
GH36
  ACEN9X_05265 [XNW53964.1]
  ACEN9X_26445 [XNW52446.1]
  ACEN9X_23050 [XNW51780.1]
  ACEN9X_21350 [XNW51451.1]
  ACEN9X_20395 [XNW51261.1]
  ACEN9X_19230 [XNW51037.1]
GH37
  ACEN9X_26080 (TreA) [XNW55903.1]
GH39
  ACEN9X_28380 [XNW52823.1]
  ACEN9X_21215 [XNW51424.1]
GH42
  ACEN9X_28015 [XNW52752.1]
  ACEN9X_15835 [XNW50374.1]
  ACEN9X_28435 [XNW52832.1]
GH43
  ACEN9X_14060 [XNW55669.1]
  ACEN9X_11115 [XNW55102.1]
  ACEN9X_03260 [XNW53567.1]
  ACEN9X_06550 [XNW54211.1]
  ACEN9X_28680 [XNW52881.1]
  ACEN9X_14545 [XNW55760.1]
  ACEN9X_06505 [XNW54202.1]
  ACEN9X_03400 [XNW53595.1]
  ACEN9X_19170 [XNW51025.1]
  ACEN9X_20730 [XNW51327.1]
  ACEN9X_25740 [XNW52311.1]
  ACEN9X_06500 [XNW54201.1]
  ACEN9X_06435 [XNW54188.1]
  ACEN9X_28350 [XNW52817.1]
  ACEN9X_02950 [XNW53505.1]
  ACEN9X_15840 [XNW50375.1]
  ACEN9X_06315 (fragment) [XNW54164.1]
  ACEN9X_21270 [XNW51435.1]
GH43+CBM32+CBM40
  ACEN9X_03100 [XNW53535.1]
GH43+CBM6
  ACEN9X_28325 [XNW52812.1]
GH43+CBM91
  ACEN9X_28335 [XNW52814.1]
  ACEN9X_02675 [XNW53450.1]
GH43+CBM91+GH35
  ACEN9X_20410 [XNW51264.1]
GH43+GH43
  ACEN9X_03255 [XNW53566.1]
GH51
  ACEN9X_04125 [XNW53739.1]
  ACEN9X_28845 [XNW52913.1]
  ACEN9X_06510 [XNW54203.1]
  ACEN9X_28670 [XNW52879.1]
  ACEN9X_06365 [XNW54174.1]
GH53
  ACEN9X_28535 [XNW52852.1]
  ACEN9X_28530 [XNW52851.1]
  ACEN9X_28525 [XNW52850.1]
GH55
  ACEN9X_25070 [XNW52180.1]
GH65
  ACEN9X_26075 [XNW52376.1]
  ACEN9X_04900 [XNW53891.1]
GH67
  ACEN9X_14055 [XNW55668.1]
GH73
  ACEN9X_11545 [XNW55186.1]
GH73+CBM50
  ACEN9X_11540 [XNW55185.1]
GH76
  ACEN9X_02230 [XNW53365.1]
  ACEN9X_02225 [XNW53364.1]
  ACEN9X_21700 [XNW51518.1]
GH78
  ACEN9X_03460 [XNW53607.1]
  ACEN9X_20865 [XNW51354.1]
  ACEN9X_10825 [XNW55045.1]
  ACEN9X_19080 [XNW51007.1]
  ACEN9X_18460 [XNW50885.1]
  ACEN9X_03335 [XNW53582.1]
  ACEN9X_03700 [XNW53655.1]
  ACEN9X_03380 [XNW53591.1]
GH88
  ACEN9X_23490 [XNW51868.1]
GH89
  ACEN9X_02755 [XNW53466.1]
  ACEN9X_03270 [XNW53569.1]
  ACEN9X_19310 [XNW51053.1]
GH92
  ACEN9X_00735 [XNW53073.1]
  ACEN9X_02735 [XNW53462.1]
  ACEN9X_21620 [XNW51505.1]
  ACEN9X_03680 [XNW53651.1]
  ACEN9X_27835 [XNW52718.1]
  ACEN9X_27775 [XNW52706.1]
  ACEN9X_05410 [XNW53992.1]
  ACEN9X_00320 [XNW52991.1]
  ACEN9X_09900 [XNW54863.1]
  ACEN9X_02740 [XNW53463.1]
  ACEN9X_23850 [XNW51940.1]
  ACEN9X_23650 [XNW51900.1]
GH95
  ACEN9X_14555 [XNW55762.1]
  ACEN9X_26920 [XNW52540.1]
  ACEN9X_20795 [XNW51340.1]
  ACEN9X_26570 [XNW52471.1]
  ACEN9X_03470 [XNW53609.1]
  ACEN9X_20400 [XNW51262.1]
  ACEN9X_21355 [XNW51452.1]
GH97
  ACEN9X_05280 [XNW53967.1]
  ACEN9X_06325 [XNW54166.1]
  ACEN9X_07700 [XNW54437.1]
  ACEN9X_02700 [XNW53455.1]
  ACEN9X_28475 [XNW52840.1]
GH105
  ACEN9X_03500 [XNW53615.1]
  ACEN9X_03530 [XNW53621.1]
  ACEN9X_26545 [XNW52466.1]
GH106
  ACEN9X_03575 [XNW53630.1]
  ACEN9X_28010 [XNW52751.1]
  ACEN9X_20860 [XNW51353.1]
  ACEN9X_03325 [XNW53580.1]
GH109
  ACEN9X_00195 [XNW52966.1]
GH110
  ACEN9X_25785 [XNW52320.1]
  ACEN9X_17365 [XNW50667.1]
GH115
  ACEN9X_20515 [XNW51285.1]
GH117
  ACEN9X_03540 [XNW53623.1]
GH123
  ACEN9X_19255 [XNW51042.1]
GH125
  ACEN9X_16930 [XNW50586.1]
GH127
  ACEN9X_03170 [XNW53549.1]
  ACEN9X_03320 [XNW53579.1]
GH130
  ACEN9X_14195 (fragment) [XNW55877.1]
  ACEN9X_14200 (fragment) [XNW55696.1]
  ACEN9X_17580 [XNW50710.1]
  ACEN9X_26085 [XNW52377.1]
  ACEN9X_04135 [XNW53741.1]
GH136
  ACEN9X_14530 [XNW55757.1]
  ACEN9X_24820 [XNW52130.1]
GH137
  ACEN9X_03455 [XNW53606.1]
GH138
  ACEN9X_03475 [XNW53610.1]
GH139
  ACEN9X_23835 [XNW51937.1]
  ACEN9X_03315 [XNW53578.1]
GH140
  ACEN9X_03405 [XNW53596.1]
GH141
  ACEN9X_03355 [XNW53586.1]
GH142
  ACEN9X_03480 [XNW53611.1]
GH143
  ACEN9X_03395 [XNW53594.1]
GH144
  ACEN9X_05905 [XNW54087.1]
  ACEN9X_05910 [XNW54088.1]
GH146
  ACEN9X_28365 [XNW52820.1]
  ACEN9X_02680 [XNW53451.1]
  ACEN9X_03165 [XNW53548.1]
GH154
  ACEN9X_20725 [XNW51326.1]
GH158
  ACEN9X_20625 [XNW51307.1]
GH159
  ACEN9X_06450 [XNW54191.1]
GH171
  ACEN9X_18025 [XNW50799.1]
GH172
  ACEN9X_15075 [XNW50228.1]
GH195
  ACEN9X_23855 [XNW51941.1]
  ACEN9X_25735 [XNW52310.1]
GH195+CBM92
  ACEN9X_26855 [XNW52527.1]
GHnc
  ACEN9X_28770 [XNW52898.1]
  ACEN9X_25510 [XNW52267.1]
GT1
  ACEN9X_15195 [XNW50252.1]
GT2
  ACEN9X_20620 [XNW51306.1]
  ACEN9X_16640 [XNW50530.1]
  ACEN9X_16790 [XNW50560.1]
  ACEN9X_17315 [XNW50657.1]
  ACEN9X_16675 [XNW50537.1]
  ACEN9X_11275 [XNW55134.1]
  ACEN9X_24550 [XNW52078.1]
  ACEN9X_05805 [XNW54068.1]
  ACEN9X_16625 [XNW50527.1]
  ACEN9X_16585 [XNW50519.1]
  ACEN9X_02295 [XNW53378.1]
  ACEN9X_27635 [XNW52679.1]
  ACEN9X_05670 [XNW54041.1]
  ACEN9X_12340 [XNW55340.1]
  ACEN9X_19760 [XNW51138.1]
  ACEN9X_15140 [XNW50241.1]
  ACEN9X_24535 [XNW52075.1]
  ACEN9X_24585 [XNW52085.1]
  ACEN9X_27205 [XNW52595.1]
  ACEN9X_27350 [XNW52624.1]
  ACEN9X_03825 [XNW53679.1]
  ACEN9X_04610 [XNW53834.1]
  ACEN9X_22375 [XNW51651.1]
  ACEN9X_16665 [XNW50535.1]
  ACEN9X_01085 [XNW53142.1]
  ACEN9X_23435 [XNW51857.1]
  ACEN9X_26820 [XNW52520.1]
  ACEN9X_27345 [XNW52623.1]
  ACEN9X_28905 [XNW52925.1]
  ACEN9X_00065 [XNW52940.1]
  ACEN9X_23415 [XNW51853.1]
  ACEN9X_16700 [XNW50542.1]
  ACEN9X_15765 [XNW50360.1]
  ACEN9X_16650 [XNW50532.1]
GT4
  ACEN9X_01115 [XNW53148.1]
  ACEN9X_17465 [XNW50687.1]
  ACEN9X_00050 [XNW52937.1]
  ACEN9X_17665 [XNW50727.1]
  ACEN9X_15135 [XNW50240.1]
  ACEN9X_27645 [XNW52681.1]
  ACEN9X_00115 [XNW52950.1]
  ACEN9X_00270 [XNW52981.1]
  ACEN9X_05660 [XNW54039.1]
  ACEN9X_00265 [XNW52980.1]
  ACEN9X_16600 [XNW50522.1]
  ACEN9X_17350 [XNW50664.1]
  ACEN9X_02290 [XNW53377.1]
  ACEN9X_16645 [XNW50531.1]
  ACEN9X_00055 [XNW52938.1]
  ACEN9X_15665 [XNW50345.1]
  ACEN9X_02285 [XNW53376.1]
  ACEN9X_23430 [XNW51856.1]
  ACEN9X_16680 [XNW50538.1]
  ACEN9X_23405 [XNW51851.1]
  ACEN9X_23410 [XNW51852.1]
  ACEN9X_27655 [XNW52683.1]
  ACEN9X_13730 [XNW55603.1]
  ACEN9X_08160 (BshA) [XNW54526.1]
  ACEN9X_16615 [XNW50525.1]
  ACEN9X_17660 [XNW50726.1]
  ACEN9X_27620 [XNW52676.1]
  ACEN9X_16765 [XNW50555.1]
  ACEN9X_17355 [XNW50665.1]
  ACEN9X_01135 [XNW53152.1]
  ACEN9X_05655 [XNW54038.1]
  ACEN9X_01150 [XNW53155.1]
  ACEN9X_12940 [XNW55456.1]
  ACEN9X_01090 [XNW53143.1]
  ACEN9X_00040 [XNW52935.1]
  ACEN9X_02265 [XNW53372.1]
  ACEN9X_00035 [XNW52934.1]
  ACEN9X_28900 [XNW52924.1]
GT5
  ACEN9X_10950 [XNW55070.1]
  ACEN9X_13510 (fragment) [XNW55559.1]
GT9
  ACEN9X_01665 [XNW53252.1]
  ACEN9X_05650 [XNW54037.1]
GT19
  ACEN9X_08960 (LpxB) [XNW54682.1]
GT20
  ACEN9X_27145 [XNW52583.1]
GT23
  ACEN9X_07225 [XNW54342.1]
GT28
  ACEN9X_16900 (MurG) [XNW55887.1]
GT30
  ACEN9X_05785 [XNW54064.1]
GT35
  ACEN9X_26205 (GlgP) [XNW52401.1]
GT51
  ACEN9X_07650 [XNW54427.1]
  ACEN9X_11725 [XNW55221.1]
  ACEN9X_00755 [XNW53077.1]
  ACEN9X_24530 (PbpC) [XNW52074.1]
  ACEN9X_04435 (MtgA) [XNW55847.1]
GT119
  ACEN9X_03755 [XNW53666.1]
  ACEN9X_16895 [XNW50580.1]
  ACEN9X_06665 (RodA) [XNW54233.1]
GT121
  ACEN9X_23400 [XNW51850.1]
GTnc
  ACEN9X_16605 [XNW50523.1]
  ACEN9X_05665 (fragment) [XNW54040.1]
  ACEN9X_11255 [XNW55130.1]
  ACEN9X_27575 [XNW52667.1]
  ACEN9X_27530 [XNW52658.1]
  ACEN9X_24545 [XNW52077.1]
  ACEN9X_01710 [XNW53261.1]
  ACEN9X_24590 [XNW52086.1]
  ACEN9X_27570 [XNW52666.1]
  ACEN9X_00405 [XNW53008.1]
  ACEN9X_16610 [XNW50524.1]
PL1
  ACEN9X_01035 [XNW53132.1]
  ACEN9X_03415 [XNW53598.1]
PL6
  ACEN9X_19135 [XNW51018.1]
PL9
  ACEN9X_19285 [XNW51048.1]
  ACEN9X_19290 [XNW51049.1]
PL22
  ACEN9X_03580 [XNW53631.1]
PL38
  ACEN9X_13955 [XNW55648.1]
PL40
  ACEN9X_02670 [XNW53449.1]
PL42
  ACEN9X_20720 [XNW51325.1]
PLnc
  ACEN9X_06375 [XNW54176.1]
CE2
  ACEN9X_21110 [XNW51403.1]
CE4
  ACEN9X_12255 [XNW55323.1]
  ACEN9X_08120 [XNW54518.1]
CE6
  ACEN9X_28300 [XNW52807.1]
CE8
  ACEN9X_03505 [XNW53616.1]
CE9
  ACEN9X_06160 (NagA) [XNW54134.1]
  ACEN9X_26935 (NagA) [XNW52543.1]
CE11
  ACEN9X_11370 [XNW55153.1]
CE12
  ACEN9X_03550 [XNW53625.1]
  ACEN9X_03585 [XNW53632.1]
  ACEN9X_03545 [XNW53624.1]
CE14
  ACEN9X_17980 (Bshb1) [XNW50790.1]
CE15
  ACEN9X_14035 [XNW55664.1]
CE19
  ACEN9X_03365 [XNW53588.1]
CE20
  ACEN9X_18365 [XNW50866.1]
  ACEN9X_14030 [XNW55663.1]
  ACEN9X_03310 [XNW53577.1]
CEnc
  ACEN9X_05175 [XNW53946.1]
  ACEN9X_28880 [XNW52920.1]
CBM6
  ACEN9X_21435 [XNW51468.1]
CBM13
  ACEN9X_28695 [XNW52884.1]
  ACEN9X_03195 [XNW53554.1]
  ACEN9X_26140 [XNW52388.1]
CBM13+GHnc
  ACEN9X_27830 [XNW52717.1]
CBM32
  ACEN9X_20475 [XNW51277.1]
  ACEN9X_19140 [XNW51019.1]
  ACEN9X_13275 [XNW55519.1]
CBM48+CBM48+CBM48+CBM48
  ACEN9X_19825 [XNW51151.1]
CBM48+GH13
  ACEN9X_14890 (GlgX) [XNW55828.1]
  ACEN9X_14885 (TreZ) [XNW55827.1]
  ACEN9X_05840 [XNW54074.1]
  ACEN9X_04835 (GlgB) [XNW53878.1]
CBM50
  ACEN9X_21080 [XNW51397.1]
CBM108+CBM3+CBM3
  ACEN9X_06370 [XNW54175.1]
CBMnc
  ACEN9X_18140 [XNW50822.1]
  ACEN9X_08640 [XNW54619.1]
CBMnc+GH78
  ACEN9X_27750 [XNW52701.1]

Name of this entry: Mucilaginibacter sp. Mucisp86 CT11-86.